MapMan bin: External stimuli response > light > UV-A/blue light > zeitlupe-mediated photoperception > regulator protein (GIGANTEA)
Species: Actinidia chinensis
Database: MapMan bin assignment (PLAZA 5.0)
Identifier: 26.1.2.3.2
Parent bin: External stimuli response > light > UV-A/blue light > zeitlupe-mediated photoperception

Genes assigned to this bin (2):
- Actinidia04747
- Actinidia29549
